AMP biosynthesis via de novo pathway in Hymenobacter oligotrophus

Class: Purine metabolism. Proteins placed by automatic annotation (unreviewed entries).

Sub-pathway: AMP from IMP
Step 1 of 2: adenylosuccinate synthase (EC 6.3.4.4). Genes: purA (D3Y59_01135, A0A3B7R7Y6)
  IMP + L-aspartate + GTP = N(6)-(1,2-dicarboxyethyl)-AMP + GDP + phosphate + 2 H(+) [RHEA:15753]
Step 2 of 2: adenylosuccinate lyase (EC 4.3.2.2). Genes: D3Y59_01195 (A0A3B7QX19)
  N(6)-(1,2-dicarboxyethyl)-AMP = fumarate + AMP [RHEA:16853]
  (2S)-2-[5-amino-1-(5-phospho-beta-D-ribosyl)imidazole-4-carboxamido]succinate = 5-amino-1-(5-phospho-beta-D-ribosyl)imidazole-4-carboxamide + fumarate [RHEA:23920]
